# Sphingolipid metabolism - Roseibium aggregatum
KEGG pathway ragg00600
Organism: Roseibium aggregatum (Prokaryotes > Bacteria > Alphaproteobacteria > Roseibium)
The steps and any description are KEGG's general ones. This genome's genes are matched to them by orthology.
Class: Metabolism > Lipid metabolism

Reactions
* Digalactosylceramide => Galactosylceramide. Digalactosylceramide + H2O <=> Galactosylceramide + D-Galactose (R04019, EC 3.2.1.22). Catalysed by alpha-galactosidase: QUB73_06460.
* Sulfatide => Galactosylceramide. Sulfatide + H2O <=> Galactosylceramide + Sulfate (R04856, EC 3.1.6.1). Catalysed by arylsulfatase: QUB73_02205, QUB73_14075, QUB73_17520, QUB73_22705, QUB73_27705.
* Gangliotriaosylceramide-II3 sulfate => Lactosylceramide sulfate. Gangliotriaosylceramide-II3 sulfate + H2O <=> Lactosylceramide sulfate + N-Acetyl-D-galactosamine (R12963, EC 3.2.1.52). Catalysed by hexosaminidase: QUB73_16250.
* Globoside => alpha-D-Galactosyl-(1->4)-beta-D-galactosyl-(1->4)-beta-D-glucosyl-(1<->1)-ceramide. alpha-D-Galactosyl-(1->4)-beta-D-galactosyl-(1->4)-beta-D-glucosyl-(1<->1)-ceramide + N-Acetyl-D-galactosamine <=> Globoside + H2O (R04184, EC 3.2.1.52). Catalysed by hexosaminidase: QUB73_16250.
* alpha-D-Galactosyl-(1->4)-beta-D-galactosyl-(1->4)-beta-D-glucosyl-(1<->1)-ceramide => Lactosylceramide. alpha-D-Galactosyl-(1->4)-beta-D-galactosyl-(1->4)-beta-D-glucosyl-(1<->1)-ceramide + H2O <=> D-Galactose + Lactosylceramide (R03618, EC 3.2.1.22). Catalysed by alpha-galactosidase: QUB73_06460.
* N-Acetyl-D-galactosaminyl-(N-acetylneuraminyl)-D-galactosyl-D-glucosylceramide => GM3. N-Acetyl-D-galactosaminyl-(N-acetylneuraminyl)-D-galactosyl-D-glucosylceramide + H2O <=> GM3 + N-Acetyl-D-galactosamine (R04586, EC 3.2.1.52). Catalysed by hexosaminidase: QUB73_16250.
* GA2 => Lactosylceramide. GA2 + H2O <=> Lactosylceramide + N-Acetyl-D-galactosamine (R03492, EC 3.2.1.52). Catalysed by hexosaminidase: QUB73_16250.
